Organism: Nocardia terrae. Proteins placed by automatic annotation (unreviewed entries).

Sub-pathway: menaquinol from 1,4-dihydroxy-2-naphthoate
Step 1 of 2: 1,4-dihydroxy-2-naphthoate polyprenyltransferase (EC 2.5.1.74). Genes: menA (GPX89_41290, A0A7K1VB75)
  an all-trans-polyprenyl diphosphate + 1,4-dihydroxy-2-naphthoate + H(+) = a 2-demethylmenaquinol + CO2 + diphosphate [RHEA:26478]
Step 2 of 2: demethylmenaquinone methyltransferase (EC 2.1.1.163). Genes: menG (GPX89_39775, A0A7K1V9P6), menG (GPX89_41410, A0A7K1VAL6)
  a 2-demethylmenaquinol + S-adenosyl-L-methionine = a menaquinol + S-adenosyl-L-homocysteine + H(+) [RHEA:42640]

Not placed at a step:
Member: o-succinylbenzoate synthase (EC 4.2.1.113). Genes: menC (GPX89_22575, A0A7K1V1J6)
  (1R,6R)-6-hydroxy-2-succinyl-cyclohexa-2,4-diene-1-carboxylate = 2-succinylbenzoate + H2O [RHEA:10196]
Member: 2-succinyl-5-enolpyruvyl-6-hydroxy-3-cyclohexene-1-carboxylic-acid synthase (EC 2.2.1.9). Genes: menD (GPX89_41370, A0A7K1VAS9)
  isochorismate + 2-oxoglutarate + H(+) = 5-enolpyruvoyl-6-hydroxy-2-succinyl-cyclohex-3-ene-1-carboxylate + CO2 [RHEA:25593]
Member: 1,4-dihydroxy-2-naphthoyl-CoA synthase (EC 4.1.3.36). Genes: menB (GPX89_40060, A0A7K1V9V0)
  2-succinylbenzoyl-CoA + H(+) = 1,4-dihydroxy-2-naphthoyl-CoA + H2O [RHEA:26562]

Pathway: menaquinone biosynthesis (quinol/quinone metabolism) in Nocardia terrae.
